Pathway: Inositol phosphate metabolism - Flavobacterium gilvum
KEGG pathway fgl00562
Organism: Flavobacterium gilvum (Prokaryotes > Bacteria > Bacteroidota > Flavobacterium)
Genes are placed on KEGG's reference pathway by orthology. The organism may not use every step.
Class: Metabolism > Carbohydrate metabolism

[Reactions]
* Glycerone phosphate => D-Glyceraldehyde 3-phosphate. D-Glyceraldehyde 3-phosphate <=> Glycerone phosphate (R01015, EC 5.3.1.1). Catalysed by triosephosphate isomerase (TIM): EM308_15290.
* myo-Inositol => D-Glucuronate. myo-Inositol + Oxygen <=> D-Glucuronate + H2O (R01184, EC 1.13.99.1). Catalysed by inositol oxygenase: EM308_07425.
